Photosynthesis > photophosphorylation > photosystem I > PS-I complex > component PsaG
Spirodela polyrhiza, MapMan bin assignment (MapMan store resource 545)

Identifier: 1.1.4.2.7
Parent bin: Photosynthesis > photophosphorylation > photosystem I > PS-I complex

Genes assigned to this bin (1):
- spipo10g0029800
